DUMP biosynthesis in Ceratocystis fimbriata CBS 114723

Class: Pyrimidine metabolism. Proteins placed by automatic annotation (unreviewed entries).

Sub-pathway: dUMP from dCTP (dUTP route)
Step 2 of 2: dUTP diphosphatase (EC 3.6.1.23). Genes: dut-1 (CFIMG_001900RAa, A0A2C5X447)
  dUTP + H2O = dUMP + diphosphate + H(+) [RHEA:10248]
